Riboflavin biosynthesis in Legionella drozanskii LLAP-1

Class: Cofactor biosynthesis. Proteins placed by automatic annotation (unreviewed entries).

Sub-pathway: 2-hydroxy-3-oxobutyl phosphate from D-ribulose 5-phosphate
Step 1 of 1: 3,4-dihydroxy-2-butanone-4-phosphate synthase (EC 4.1.99.12); GTP cyclohydrolase II (EC 3.5.4.25). Genes: ribA_1 (Ldro_0485, A0A0W0TC13)
  D-ribulose 5-phosphate = (2S)-2-hydroxy-3-oxobutyl phosphate + formate + H(+) [RHEA:18457]
  GTP + 4 H2O = 2,5-diamino-6-hydroxy-4-(5-phosphoribosylamino)-pyrimidine + formate + 2 phosphate + 3 H(+) [RHEA:23704]

Sub-pathway: 5-amino-6-(D-ribitylamino)uracil from GTP
Step 1 of 4: GTP cyclohydrolase II (EC 3.5.4.25). Genes: ribA_2 (Ldro_2924, A0A0W0SN36)
  GTP + 4 H2O = 2,5-diamino-6-hydroxy-4-(5-phosphoribosylamino)-pyrimidine + formate + 2 phosphate + 3 H(+) [RHEA:23704]
Step 2 of 4: diaminohydroxyphosphoribosylaminopyrimidine deaminase (EC 3.5.4.26); 5-amino-6-(5-phosphoribosylamino)uracil reductase (EC 1.1.1.193). Genes: ribD (Ldro_0487, A0A0W0TBW2)
  2,5-diamino-6-hydroxy-4-(5-phosphoribosylamino)-pyrimidine + H2O + H(+) = 5-amino-6-(5-phospho-D-ribosylamino)uracil + NH4(+) [RHEA:21868]
  5-amino-6-(5-phospho-D-ribitylamino)uracil + NADP(+) = 5-amino-6-(5-phospho-D-ribosylamino)uracil + NADPH + H(+) [RHEA:17845]

Not placed at a step:
Other members. Genes: Ldro_2769 (A0A0W0SN38), Ldro_1123 (A0A0W0SVX5)
